A KEGG organism pathway
Organism: Kwoniella shandongensis (Eukaryotes > Fungi > Basidiomycetes > Tremellomycetes)
The steps and any description are KEGG's general ones. This genome's genes are matched to them by orthology.
Only part of this genome's gene assignments is listed here.

Genes
CI109_105030 (43589669): alpha-mannosidase [K01191; EC 3.2.1.24]
CI109_107416 (43589952): beta-mannosidase [K01192; EC 3.2.1.25]

Name of this pathway: Other glycan degradation - Kwoniella shandongensis
KEGG pathway ksn00511
Class: Metabolism > Glycan biosynthesis and metabolism
